# Carbohydrate metabolism > fermentation > lactic acid fermentation

Organism: Trifolium pratense
Source: MapMan bin assignment (PLAZA 5.0)

Carbohydrate metabolism > fermentation > lactic acid fermentation > L-lactate dehydrogenase (2):
TPR.G37704, TPR.G25882

Identifier: 3.11.2
Parent bin: Carbohydrate metabolism > fermentation
Child terms with annotated genes: Carbohydrate metabolism > fermentation > lactic acid fermentation > L-lactate dehydrogenase (2)
